Organism: Manihot esculenta
Source: CassavaCyc table of unknown date (computationally predicted pathway/genome database)

Reaction steps:
1. umbelliferone + prenyl diphosphate => demethylsuberosin + diphosphate (EC 2.5.1.-)
   no enzyme is linked to this step in the database
   follows step 5
2. demethylsuberosin + dioxygen + NADPH => (+)-marmesin + NADP+ + H2O (EC 1.14.14.66)
   no enzyme is linked to this step in the database
3. (+)-marmesin + NADPH + dioxygen => psoralen + NADP+ + acetone + H2O (EC 1.14.14.141)
   enzyme: psoralen synthase, encoded by Manes.14G059100, Manes.14G059400, Manes.14G059600
4. psoralen + NADPH + H2O => bergaptol + NADP+
   no enzyme is linked to this step in the database
5. bergaptol + S-adenosyl-L-methionine => bergapten + S-adenosyl-L-homocysteine (EC 2.1.1.69)
   no enzyme is linked to this step in the database

Genes (3): Manes.14G059100, Manes.14G059400, Manes.14G059600

Pathway name: linear furanocoumarin biosynthesis

Identifier: PWY-5365
Pathway class: Coumarins Biosynthesis
Expected taxonomic range: Magnoliophyta
Evidence in the reference record: computational

Summary (from the reference record of this pathway):
Linear furanocoumarin biosynthesis is stimulated by fungal elicitors [PMID 6682038, 8062387] and stresses, such as wounding or acid fog, and serve to reinforce the cell wall. Biosynthesis of bergapten is the last fully elucidated step in this biosynthetic pathway. Further hydoxylated and methyl ester forms are known to be produced through a series of as yet unidentified reactions.
